Isopentenyl diphosphate biosynthesis via mevalonate pathway in Weissella minor

Class: Isoprenoid biosynthesis. Proteins placed by automatic annotation (unreviewed entries).

Other members. Genes: IV67_GL000578 (A0A0R2JID1), IV67_GL000576 (A0A0R2JRD7)
